L-citrulline biosynthesis

Organism: Citrus sinensis
Source: SweetorangeCyc enzyme list, placed on PMN pathways by enzyme name (computationally predicted pathway/genome database)

Steps:
1. L-glutamine + H2O => L-glutamate + ammonia + H+ (EC 3.5.1.38, 3.5.1.2; GLUTAMIN-RXN)
   enzyme: glutaminase, encoded by ORANGE1.1G048183M.G, ORANGE1.1G045794M.G, ORANGE1.1G039151M.G, ORANGE1.1G008567M.G, ORANGE1.1G046287M.G, ORANGE1.1G000266M.G, ORANGE1.1G012773M.G, ORANGE1.1G006689M.G, ORANGE1.1G000461M.G, ORANGE1.1G009709M.G, ORANGE1.1G009991M.G, ORANGE1.1G041105M.G, ORANGE1.1G022256M.G, ORANGE1.1G047544M.G, ORANGE1.1G043020M.G, ORANGE1.1G037758M.G, ORANGE1.1G008734M.G, ORANGE1.1G031606M.G, ORANGE1.1G001014M.G, ORANGE1.1G024993M.G, ORANGE1.1G021578M.G, ORANGE1.1G007799M.G, ORANGE1.1G037779M.G, ORANGE1.1G039743M.G, ORANGE1.1G042017M.G, ORANGE1.1G023257M.G, ORANGE1.1G015804M.G
2. L-glutamate + ATP => γ-L-glutamyl 5-phosphate + ADP (EC 2.7.2.11; GLUTKIN-RXN)
   enzyme: glutamate 5-kinase, encoded by ORANGE1.1G004665M.G, ORANGE1.1G005131M.G
3. γ-L-glutamyl 5-phosphate + NADPH + H+ => L-glutamate 5-semialdehyde + phosphate + NADP+ (EC 1.2.1.41; GLUTSEMIALDEHYDROG-RXN)
   enzyme: glutamate-5-semialdehyde dehydrogenase, encoded by ORANGE1.1G004665M.G, ORANGE1.1G005131M.G
4. an electron-transfer quinone + L-proline [in] => an electron-transfer quinol + H+ [in] + (S)-1-pyrroline-5-carboxylate [in] (EC 1.5.5.2; RXN-14903; location: inner membrane (sensu Gram-negative Bacteria))
   enzyme: proline dehydrogenase, encoded by ORANGE1.1G042033M.G
5. H+ + H2O + (S)-1-pyrroline-5-carboxylate <=> L-glutamate 5-semialdehyde (SPONTPRO-RXN; spontaneous)
6. L-glutamate + L-glutamate 5-semialdehyde => L-ornithine + 2-oxoglutarate (EC 2.6.1.13; ORNITHINE-GLU-AMINOTRANSFERASE-RXN)
   enzyme: ornithine aminotransferase, encoded by ORANGE1.1G012138M.G, ORANGE1.1G035320M.G
   follows step 3
7. H2O + L-arginine => urea + L-ornithine (EC 3.5.3.1; ARGINASE-RXN)
   enzyme: arginase, encoded by ORANGE1.1G019533M.G
8. L-ornithine + carbamoyl phosphate <=> H+ + L-citrulline + phosphate (EC 2.1.3.3; ORNCARBAMTRANSFER-RXN)
   enzyme: ornithine carbamoyltransferase, encoded by ORANGE1.1G024871M.G
   follows step 6

Genes (34): ORANGE1.1G048183M.G, ORANGE1.1G045794M.G, ORANGE1.1G039151M.G, ORANGE1.1G008567M.G, ORANGE1.1G046287M.G, ORANGE1.1G000266M.G, ORANGE1.1G012773M.G, ORANGE1.1G006689M.G, ORANGE1.1G000461M.G, ORANGE1.1G009709M.G, ORANGE1.1G009991M.G, ORANGE1.1G041105M.G, ORANGE1.1G022256M.G, ORANGE1.1G047544M.G, ORANGE1.1G043020M.G, ORANGE1.1G037758M.G, ORANGE1.1G008734M.G, ORANGE1.1G031606M.G, ORANGE1.1G001014M.G, ORANGE1.1G024993M.G, ORANGE1.1G021578M.G, ORANGE1.1G007799M.G, ORANGE1.1G037779M.G, ORANGE1.1G039743M.G, ORANGE1.1G042017M.G, ORANGE1.1G023257M.G, ORANGE1.1G015804M.G, ORANGE1.1G004665M.G, ORANGE1.1G005131M.G, ORANGE1.1G042033M.G, ORANGE1.1G012138M.G, ORANGE1.1G035320M.G, ORANGE1.1G019533M.G, ORANGE1.1G024871M.G

Identifier: CITRULBIO-PWY
Pathway class: L-citrulline Biosynthesis
Linked pathways: L-proline -> L-proline biosynthesis I; L-glutamine -> L-glutamine biosynthesis I
Evidence in the reference record: computational

Summary (from the reference record of this pathway):
General Information: L-citrulline is a non-standard amino acid that is not normally incorporated into proteins during protein synthesis. The name citrulline was coined in 1930 from Citrullus lanatus var lanatus, the Latin name of the watermelon, from which it was first isolated. Citrulline might be an import metabolite involved in the shuttling of nitrogen between the mitochondrion and chloroplast. The existence of an ornithine-citrulline shuttle has been speculated. This shuttle would allow the safe transport of the toxic metabolite ammonia in the form of amino acids. The ornithine-citrulline shuttle also provides a means for the transport of carbon dioxide from mitochondria to plastids [PMID 16143558]. L-ornithine is an important precursor in the biosynthesis of polyamines. Note on the pathway's relevance in Arabidopsis: To the best of our knowledge, the pathway presented here has not been confirmed although all the steps of which it is composed have enzymes associated to them (experimentally demonstrated or not). For this reason, we have kept this pathway in the database until further evidence proves or disprove its existence. In plants, the conversion of L-glutamate to L-glutamate-5-semialdehyde is catalyzed by a bifunctional enzyme, δ1-pyrroline-5-carboxylate synthetase, that has both γ-glutamyl kinase and γ-glutamyl phosphate reductase activities [PMID 9223347].
